PlantSEED subsystem: Glutamine, glutamate, aspartate, asparagine metabolism

Organism: Ostreococcus lucimarinus. PlantSEED functional roles with their genes and reactions; genes were assigned by protein similarity to curated Arabidopsis enzymes.

Pyruvate,phosphate dikinase (EC 2.7.9.1)
  genes: 29856, 16882
  ATP + Phosphate + Pyruvate <=> PPi + AMP + Phosphoenolpyruvate + H+
Phosphoenolpyruvate carboxylase (EC 4.1.1.31)
  genes: 51006
  Phosphoenolpyruvate + H2CO3 => Phosphate + Oxaloacetate
Citrate synthase (si) (EC 2.3.3.1)
  genes: 37633, 24535
  CoA + H+ + Citrate <=> H2O + Acetyl-CoA + Oxaloacetate
Aspartate aminotransferase (EC 2.6.1.1)
  genes: 31597, 19738, 89248
  2-Oxoglutarate + L-Tyrosine <=> L-Glutamate + p-hydroxyphenylpyruvate
  2-Oxoglutarate + L-Phenylalanine <=> L-Glutamate + Phenylpyruvate
  2-Oxoglutarate + L-Aspartate <=> L-Glutamate + Oxaloacetate
Asparagine synthetase [glutamine-hydrolyzing] (EC 6.3.5.4)
  genes: 45116
  H2O + ATP + L-Aspartate + L-Glutamine <=> PPi + AMP + L-Glutamate + H+ + L-Asparagine
Isocitrate dehydrogenase [NADP] (EC 1.1.1.42)
  genes: 47417, 29641
  NADP + D-threo-Isocitric acid <=> NADPH + CO2 + 2-Oxoglutarate
Ferredoxin-dependent glutamate synthase (EC 1.4.7.1)
  genes: 51965
  2 L-Glutamate + 2 Oxidized-ferredoxins <=> 2-Oxoglutarate + L-Glutamine + 2 H+ + 2 Reduced-ferredoxins

Class: Amino acids

MetaCyc pathways covered: L-arginine degradation I (arginase pathway); L-asparagine biosynthesis I; L-aspartate biosynthesis; cyanide detoxification I; L-glutamate biosynthesis IV; L-glutamate biosynthesis III; L-glutamate biosynthesis V; L-glutamine biosynthesis III